# Coenzyme metabolism > tetrapyrrol biosynthesis > protoporphyrin IX formation > uroporphyrinogen III decarboxylase

Organism: Helianthus annuus
Source: MapMan bin assignment (PLAZA 5.0)

Genes assigned to this bin (2):
- HanXRQChr14g0460221
- HanXRQChr17g0534531

Identifier: 7.12.4.1
Parent bin: Coenzyme metabolism > tetrapyrrol biosynthesis > protoporphyrin IX formation
